L-leucine biosynthesis in Scardovia inopinata F0304

Class: Amino-acid biosynthesis. Proteins placed by automatic annotation (unreviewed entries).

Sub-pathway: L-leucine from 3-methyl-2-oxobutanoate
Step 4 of 4: branched-chain-amino-acid transaminase (EC 2.6.1.42). Genes: HMPREF9020_01392 (W5IH59)
  L-valine + 2-oxoglutarate = 3-methyl-2-oxobutanoate + L-glutamate [RHEA:24813]
  L-leucine + 2-oxoglutarate = 4-methyl-2-oxopentanoate + L-glutamate [RHEA:18321]
  L-isoleucine + 2-oxoglutarate = (S)-3-methyl-2-oxopentanoate + L-glutamate [RHEA:24801]
